A KEGG organism pathway
Organism: Ovis aries (sheep) (Eukaryotes > Animals > Mammals > Artiodactyla)
The steps and any description are KEGG's general ones. This genome's genes are matched to them by orthology.

Reactions:
  2-Oxo-3-hydroxy-4-phosphobutanoate <=> O-Phospho-4-hydroxy-L-threonine. O-Phospho-4-hydroxy-L-threonine + 2-Oxoglutarate <=> 2-Oxo-3-hydroxy-4-phosphobutanoate + L-Glutamate (R05085, EC 2.6.1.52). Catalysed by phosphoserine aminotransferase: PSAT1 (101120382).
  Pyridoxine phosphate => Pyridoxal phosphate. Pyridoxine phosphate + Oxygen <=> Hydrogen peroxide + Pyridoxal phosphate (R00278, EC 1.4.3.5). Catalysed by pyridoxamine 5'-phosphate oxidase: PNPO (101117174).
  Pyridoxal => Pyridoxal phosphate. ATP + Pyridoxal <=> ADP + Pyridoxal phosphate (R00174, EC 2.7.1.35). Catalysed by pyridoxine kinase: PDXK (443049).
  Pyridoxal phosphate => Pyridoxal. Pyridoxal phosphate + H2O <=> Pyridoxal + Orthophosphate (R00173, EC 3.1.3.74). Catalysed by pyridoxal phosphatase: PDXP (101123544); pyridoxal phosphate phosphatase PHOSPHO2: PHOSPHO2 (101119113).
  Pyridoxal => 4-Pyridoxate. Pyridoxal + Oxygen + H2O <=> 4-Pyridoxate + Hydrogen peroxide (R01709, EC 1.2.3.1). Catalysed by aldehyde oxidase: 101102548, 101104557, 101104808.
  Pyridoxine <=> Pyridoxal. Pyridoxine + Oxygen <=> Pyridoxal + Hydrogen peroxide (R01711, EC 1.4.3.5). Catalysed by pyridoxamine 5'-phosphate oxidase: PNPO.
  Pyridoxine => Pyridoxine phosphate. ATP + Pyridoxine <=> ADP + Pyridoxine phosphate (R01909, EC 2.7.1.35). Catalysed by pyridoxine kinase: PDXK.
  Pyridoxine phosphate => Pyridoxine. Pyridoxine + Orthophosphate <=> Pyridoxine phosphate + H2O (R01911, EC 3.1.3.74). Catalysed by pyridoxal phosphatase: PDXP; pyridoxal phosphate phosphatase PHOSPHO2: PHOSPHO2.
  Pyridoxamine phosphate => Pyridoxal phosphate. Pyridoxamine phosphate + H2O + Oxygen <=> Pyridoxal phosphate + Ammonia + Hydrogen peroxide (R00277, EC 1.4.3.5). Catalysed by pyridoxamine 5'-phosphate oxidase: PNPO.
  Pyridoxamine <=> Pyridoxal. Pyridoxamine + H2O + Oxygen <=> Pyridoxal + Ammonia + Hydrogen peroxide (R01710, EC 1.4.3.5). Catalysed by pyridoxamine 5'-phosphate oxidase: PNPO.
  Pyridoxamine => Pyridoxamine phosphate. ATP + Pyridoxamine <=> ADP + Pyridoxamine phosphate (R02493, EC 2.7.1.35). Catalysed by pyridoxine kinase: PDXK.
  Pyridoxamine phosphate => Pyridoxamine. Pyridoxamine + Orthophosphate <=> Pyridoxamine phosphate + H2O (R02494, EC 3.1.3.74). Catalysed by pyridoxal phosphatase: PDXP; pyridoxal phosphate phosphatase PHOSPHO2: PHOSPHO2.

The pathway described above: Vitamin B6 metabolism - Ovis aries (sheep)
KEGG pathway oas00750
Class: Metabolism > Metabolism of cofactors and vitamins
